NTNG1
Organism: Ovis aries

Receptors in cell-cell communication lists:
- LRRC4C: listed by ConnectomeDB2025; inferred from the human pair; PMID 25411505